L-proline biosynthesis in Cryobacterium roopkundense

Class: Amino-acid biosynthesis. Proteins placed by automatic annotation (unreviewed entries).

Sub-pathway: L-glutamate 5-semialdehyde from L-glutamate
Step 1 of 2: glutamate 5-kinase (EC 2.7.2.11). Genes: proB (GY21_10665, A0A099J768), proB (GY21_10670, A0A099J809)
  L-glutamate + ATP = L-glutamyl 5-phosphate + ADP [RHEA:14877]
Step 2 of 2: glutamate-5-semialdehyde dehydrogenase (EC 1.2.1.41). Genes: proA (GY21_10675, A0A099J7E2)
  L-glutamate 5-semialdehyde + phosphate + NADP(+) = L-glutamyl 5-phosphate + NADPH + H(+) [RHEA:19541]

Sub-pathway: L-proline from L-glutamate 5-semialdehyde
Step 1 of 1: pyrroline-5-carboxylate reductase (EC 1.5.1.2). Genes: proC (GY21_12390, A0A099J5W1)
  L-proline + NADP(+) = (S)-1-pyrroline-5-carboxylate + NADPH + 2 H(+) [RHEA:14109]
  L-proline + NAD(+) = (S)-1-pyrroline-5-carboxylate + NADH + 2 H(+) [RHEA:14105]

Not placed at a step:
Other members. Genes: rocD (GY21_08055, A0A099JGY7)
